One subsystem of EMBL GEMs Nocardiopsis flavescens CGMCC 4 5723, a genome-scale metabolic model of Nocardiopsis flavescens CGMCC 4 5723: 4 reactions.
The model file names no subsystems; reactions are grouped by the subsystem or pathway that their identifiers have in BiGG, VMH, KEGG or MetaCyc, so a group may be only a fragment of its pathway.

1. Galactosyltransferase LPS O antigen biosynthesis
   Undecaprenyl phosphate + UDPgalactose → UMP + Undecaprenyl-diphosphate-galactose  (cytosol)

2. Rhamnosyl transferase LPS O antigen biosynthesis
   DTDP-L-rhamnose + Undecaprenyl-diphosphate-galactose → DTDP + H+ + Undecaprenyl-diphosphate-galactose-rhamnose  (cytosol)

3. Mannosyl transferase LPS O antigen biosynthesis
   GDP-D-mannose + Undecaprenyl-diphosphate-galactose-rhamnose → GDP + H+ + Undecaprenyl-diphosphate-galactose-rhamnose-mannose  (cytosol)

4. Abequosyl transferase LPS O antigen biosynthesis
   Undecaprenyl-diphosphate-galactose-rhamnose-mannose + CDP-abequose → CDP + H+ + Undecaprenyl diphosphate galactose-rhamnose-mannose-abequose  (cytosol)

Subsystem: Lipopolysaccharide Biosynthesis / Recycling